Organism: Rattus norvegicus (translated from human by orthology)
Evidence: text mining, prediction, high-throughput screens or automatic expansion of pathway diagrams; not curated as such by hand

Text-mined or predicted regulation:
1. E2f4 regulates transcription of [this gene product] [HTRIdb, PAZAR, DoRothEA confidence D; PMID 17531812]
2. Transcription factors without a cited paper, each regulates transcription of [this gene product]: A0A8I5ZPH2, Pou2f1 [ReMap, DoRothEA confidence D]; Ets1, Fos, Tfap2c [PAZAR, DoRothEA confidence D]; Nfyb, Taf1 [ENCODE-proximal]

Target: Kansl2
Identifier: Q6AY70
Protein name: KAT8 regulatory NSL complex subunit 2